Carnitine biosynthesis in Tichodroma muraria

Class: Amine and polyamine biosynthesis. Proteins placed by automatic annotation (unreviewed entries).

Member: trimethyllysine dioxygenase (EC 1.14.11.8). Genes: Tmlhe (TICMUR_R05152, A0A850Z8P7)
  N(6),N(6),N(6)-trimethyl-L-lysine + 2-oxoglutarate + O2 = (3S)-3-hydroxy-N(6),N(6),N(6)-trimethyl-L-lysine + succinate + CO2 [RHEA:14181]
Member: gamma-butyrobetaine dioxygenase (EC 1.14.11.1). Genes: Bbox1 (TICMUR_R10482, A0A850YYL9)
  4-(trimethylamino)butanoate + 2-oxoglutarate + O2 = carnitine + succinate + CO2 [RHEA:24028]
